Pathway: Inositol phosphate metabolism - Paracoccus tegillarcae
KEGG pathway paro00562
Organism: Paracoccus tegillarcae (Prokaryotes > Bacteria > Alphaproteobacteria > Paracoccus)
Derived from the reference map by orthology, which does not show that the pathway is active here.
Class: Metabolism > Carbohydrate metabolism

## Reactions
1D-myo-Inositol 3-phosphate => myo-Inositol. 1D-myo-Inositol 3-phosphate + H2O <=> myo-Inositol + Orthophosphate (R01187, EC 3.1.3.25). Catalysed by myo-inositol-1(or 4)-monophosphatase: CUV01_02730, CUV01_06255, CUV01_07145.
Inositol 1-phosphate => myo-Inositol. Inositol 1-phosphate + H2O <=> myo-Inositol + Orthophosphate (R01185, EC 3.1.3.25). Catalysed by myo-inositol-1(or 4)-monophosphatase: CUV01_02730, CUV01_06255, CUV01_07145.
myo-Inositol <=> 2,4,6/3,5-Pentahydroxycyclohexanone. myo-Inositol + NAD+ <=> 2,4,6/3,5-Pentahydroxycyclohexanone + NADH + H+ (R01183, EC 1.1.1.18). Catalysed by myo-inositol 2-dehydrogenase / D-chiro-inositol 1-dehydrogenase: CUV01_06180, CUV01_12975.
2,4,6/3,5-Pentahydroxycyclohexanone <=> 3D-3,5/4-Trihydroxycyclohexane-1,2-dione. 2,4,6/3,5-Pentahydroxycyclohexanone <=> 3D-3,5/4-Trihydroxycyclohexane-1,2-dione + H2O (R02782, EC 4.2.1.44). Catalysed by inosose dehydratase: iolE (CUV01_06160), iolE (CUV01_06220).
3D-3,5/4-Trihydroxycyclohexane-1,2-dione => 5-Deoxy-D-glucuronate. 3D-3,5/4-Trihydroxycyclohexane-1,2-dione + H2O <=> 5-Deoxy-D-glucuronate (R08603, EC 3.7.1.22). Catalysed by 3D-(3,5/4)-trihydroxycyclohexane-1,2-dione acylhydrolase (decyclizing): iolD (CUV01_06165).
5-Deoxy-D-glucuronate <=> 2-Deoxy-5-keto-D-gluconic acid (R08503, EC 5.3.1.30). Catalysed by 5-deoxy-glucuronate isomerase: iolB (CUV01_06150).
2-Deoxy-5-keto-D-gluconic acid => 2-Deoxy-5-keto-D-gluconic acid 6-phosphate. 2-Deoxy-5-keto-D-gluconic acid + ATP <=> 2-Deoxy-5-keto-D-gluconic acid 6-phosphate + ADP (R05661, EC 2.7.1.92). Catalysed by 5-dehydro-2-deoxygluconokinase: iolC (CUV01_06170).
3-Oxopropanoate => Acetyl-CoA. 3-Oxopropanoate + CoA + NAD+ <=> Acetyl-CoA + CO2 + NADH + H+ (R00705, EC 1.2.1.18, 1.2.1.27). Catalysed by malonate-semialdehyde dehydrogenase (acetylating) / methylmalonate-semialdehyde dehydrogenase: mmsA (CUV01_11805).
3-Oxopropanoate => Acetyl-CoA. 3-Oxopropanoate + CoA + NADP+ <=> Acetyl-CoA + CO2 + NADPH + H+ (R00706, EC 1.2.1.18). Catalysed by malonate-semialdehyde dehydrogenase (acetylating) / methylmalonate-semialdehyde dehydrogenase: mmsA.
Glycerone phosphate => D-Glyceraldehyde 3-phosphate. D-Glyceraldehyde 3-phosphate <=> Glycerone phosphate (R01015, EC 5.3.1.1). Catalysed by triosephosphate isomerase (TIM): CUV01_13705.
myo-Inositol 4-phosphate => myo-Inositol. myo-Inositol 4-phosphate + H2O <=> myo-Inositol + Orthophosphate (R01186, EC 3.1.3.25). Catalysed by myo-inositol-1(or 4)-monophosphatase: CUV01_02730, CUV01_06255, CUV01_07145.
1D-chiro-Inositol <=> 1-Keto-D-chiro-inositol. 1D-chiro-Inositol + NAD+ <=> 1-Keto-D-chiro-inositol + NADH + H+ (R09951, EC 1.1.1.369). Catalysed by myo-inositol 2-dehydrogenase / D-chiro-inositol 1-dehydrogenase: CUV01_06180, CUV01_12975.
1-Keto-D-chiro-inositol <=> 2,4,6/3,5-Pentahydroxycyclohexanone (R09952, EC 5.3.99.11). Catalysed by 2-keto-myo-inositol isomerase: CUV01_06175.
